NADH dehydrogenase in Pseudolysobacter antarcticus AQ6-296

Genome GCF_004168365.1 (Gammaproteobacteria); 14 of 15 orthologous groups present.

- NuoB, NADH:ubiquinone oxidoreductase 20 kD subunit (chain B) or related Fe-S oxidoreductase (COG0377; EC 7.1.1.2): ELE36_RS13820 (WP_129834250.1, 184 aa)
- NuoD, NADH:ubiquinone oxidoreductase 49 kD subunit (chain D) (COG0649; EC 7.1.1.2): ELE36_RS13810 (WP_129834246.1, 417 aa)
- NuoK, NADH:ubiquinone oxidoreductase subunit 11 or 4L (chain K) (COG0713; EC 7.1.1.2): ELE36_RS13775 (WP_129834234.1, 101 aa)
- NuoA, NADH:ubiquinone oxidoreductase subunit 3 (chain A) (COG0838; EC 7.1.1.2): ELE36_RS13825 (WP_129834252.1, 118 aa)
- NuoJ, NADH:ubiquinone oxidoreductase subunit 6 (chain J) (COG0839; EC 7.1.1.2): ELE36_RS13780 (WP_129834236.1, 205 aa)
- NuoC, NADH:ubiquinone oxidoreductase 27 kD subunit (chain C) (COG0852; EC 7.1.1.2): ELE36_RS13815 (WP_129834248.1, 263 aa)
- NuoH, NADH:ubiquinone oxidoreductase subunit 1 (chain H) (COG1005; EC 7.1.1.2): ELE36_RS13790 (WP_129836884.1, 353 aa)
- NuoN, NADH:ubiquinone oxidoreductase subunit 2 (chain N) (COG1007; EC 7.1.1.2): ELE36_RS13760 (WP_165371614.1, 486 aa)
- NuoM, NADH:ubiquinone oxidoreductase subunit 4 (chain M) (COG1008; EC 7.1.1.2): ELE36_RS13765 (WP_129834230.1, 513 aa)
- NuoL, Membrane H+-translocase/NADH:ubiquinone oxidoreductase subunit 5 (chain L)/Multisubunit Na+/H+ antiporter, MnhA subunit (COG1009; EC 7.1.1.2): ELE36_RS13770 (WP_129834232.1, 676 aa)
- NuoG, NADH dehydrogenase/NADH:ubiquinone oxidoreductase 75 kD subunit (chain G) (COG1034; EC 7.1.1.2): ELE36_RS13795 (WP_129834240.1, 787 aa)
- NuoI, Formate hydrogenlyase subunit 6/NADH:ubiquinone oxidoreductase 23 kD subunit (chain I) (COG1143; EC 7.1.1.2): ELE36_RS13785 (WP_129834238.1, 162 aa), ELE36_RS15730 (WP_129834937.1, 84 aa), ELE36_RS18230 (WP_129835830.1, 611 aa)
- NuoF, NADH:ubiquinone oxidoreductase, NADH-binding 51 kD subunit (chain F) (COG1894; EC 7.1.1.2): ELE36_RS09620 (WP_129832860.1, 522 aa), ELE36_RS13800 (WP_129834242.1, 440 aa)
- NuoE, NADH:ubiquinone oxidoreductase 24 kD subunit (chain E) (COG1905; EC 7.1.1.2): ELE36_RS09615 (WP_242512405.1, 173 aa), ELE36_RS13805 (WP_129834244.1, 175 aa)
Not found in this genome: NDUFA12 (COG3761)
